A KEGG organism pathway
Organism: Natrinema pellirubrum (Prokaryotes > Archaea > Methanobacteriota > Natrinema)
The steps and any description are KEGG's general ones. This genome's genes are matched to them by orthology.

Reactions:
- L-Methionine => S-Adenosyl-L-methionine. Orthophosphate + Diphosphate + S-Adenosyl-L-methionine <=> ATP + L-Methionine + H2O (R00177, EC 2.5.1.6). Catalysed by S-adenosylmethionine synthetase: Natpe_2478.
- 3-Dehydroshikimate => 3,5-Dehydroshikimate. 3-Dehydroshikimate + NADP+ <=> 3,5-Dehydroshikimate + NADPH + H+ (R12885, EC 1.1.1.25). Catalysed by shikimate dehydrogenase: Natpe_3256.

The pathway described above: Biosynthesis of various plant secondary metabolites - Natrinema pellirubrum
KEGG pathway npe00999
Class: Metabolism > Biosynthesis of other secondary metabolites
